A KEGG organism pathway
Organism: Methylomonas methanica (Prokaryotes > Bacteria > other Gammaproteobacteria > Methylomonas)
Projected from a reference pathway through KEGG orthologs, so not all of it need apply to this organism.

## Reactions
- Cephalosporin C => Deacetylcephalosporin C. Cephalosporin C + H2O <=> Deacetylcephalosporin C + Acetate (R03062, EC 3.1.1.41). Catalysed by cephalosporin-C deacetylase: Metme_1885.
- Penicillin => 6-Aminopenicillanate. Penicillin + H2O <=> Carboxylate + 6-Aminopenicillanate (R02170, EC 3.5.1.11). Catalysed by penicillin G amidase: Metme_2409, Metme_3536.

This pathway is Penicillin and cephalosporin biosynthesis - Methylomonas methanica.
KEGG pathway mmt00311
Class: Metabolism > Biosynthesis of other secondary metabolites
